Organism: Leifsonia aquatica. Proteins placed by automatic annotation (unreviewed entries).

Sub-pathway: IMP from 5-formamido-1-(5-phospho-D-ribosyl)imidazole-4-carboxamide
Step 1 of 1: IMP cyclohydrolase (EC 3.5.4.10); phosphoribosylaminoimidazolecarboxamide formyltransferase (EC 2.1.2.3). Genes: purH (FHX33_003922, A0A7W4YLK3)
  IMP + H2O = 5-formamido-1-(5-phospho-D-ribosyl)imidazole-4-carboxamide [RHEA:18445]
  (6R)-10-formyltetrahydrofolate + 5-amino-1-(5-phospho-beta-D-ribosyl)imidazole-4-carboxamide = 5-formamido-1-(5-phospho-D-ribosyl)imidazole-4-carboxamide + (6S)-5,6,7,8-tetrahydrofolate [RHEA:22192]

Sub-pathway: N(1)-(5-phospho-D-ribosyl)glycinamide from 5-phospho-alpha-D-ribose 1-diphosphate
Step 1 of 2: amidophosphoribosyltransferase (EC 2.4.2.14). Genes: purF (FHX33_003492, A0A7W4V006)
  5-phospho-beta-D-ribosylamine + L-glutamate + diphosphate = 5-phospho-alpha-D-ribose 1-diphosphate + L-glutamine + H2O [RHEA:14905]
Step 2 of 2: phosphoribosylamine--glycine ligase (EC 6.3.4.13). Genes: purD (FHX33_003495, A0A7W4UYT3)
  5-phospho-beta-D-ribosylamine + glycine + ATP = N(1)-(5-phospho-beta-D-ribosyl)glycinamide + ADP + phosphate + H(+) [RHEA:17453]

Sub-pathway: N(2)-formyl-N(1)-(5-phospho-D-ribosyl)glycinamide from N(1)-(5-phospho-D-ribosyl)glycinamide (10-formyl THF route)
Step 1 of 1: phosphoribosylglycinamide formyltransferase 1 (EC 2.1.2.2). Genes: purN (FHX33_003921, A0A7W4UZK2)
  N(1)-(5-phospho-beta-D-ribosyl)glycinamide + (6R)-10-formyltetrahydrofolate = N(2)-formyl-N(1)-(5-phospho-beta-D-ribosyl)glycinamide + (6S)-5,6,7,8-tetrahydrofolate + H(+) [RHEA:15053]

Sub-pathway: 5-amino-1-(5-phospho-D-ribosyl)imidazole from N(2)-formyl-N(1)-(5-phospho-D-ribosyl)glycinamide
Step 1 of 2: phosphoribosylformylglycinamidine synthase (EC 6.3.5.3). Genes: purL (FHX33_003524, A0A7W4UZT5)
  N(2)-formyl-N(1)-(5-phospho-beta-D-ribosyl)glycinamide + L-glutamine + ATP + H2O = 2-formamido-N(1)-(5-O-phospho-beta-D-ribosyl)acetamidine + L-glutamate + ADP + phosphate + H(+) [RHEA:17129]
Step 1 of 2: phosphoribosylformylglycinamidine synthase (EC 6.3.5.3); glutaminase (EC 3.5.1.2). Genes: purQ (FHX33_003517, A0A7W4UYQ6)
  N(2)-formyl-N(1)-(5-phospho-beta-D-ribosyl)glycinamide + L-glutamine + ATP + H2O = 2-formamido-N(1)-(5-O-phospho-beta-D-ribosyl)acetamidine + L-glutamate + ADP + phosphate + H(+) [RHEA:17129]
  L-glutamine + H2O = L-glutamate + NH4(+) [RHEA:15889]
Step 2 of 2: phosphoribosylformylglycinamidine cyclo-ligase (EC 6.3.3.1). Genes: purM (FHX33_003491, A0A7W4UYM6)
  2-formamido-N(1)-(5-O-phospho-beta-D-ribosyl)acetamidine + ATP = 5-amino-1-(5-phospho-beta-D-ribosyl)imidazole + ADP + phosphate + H(+) [RHEA:23032]

Sub-pathway: 5-amino-1-(5-phospho-D-ribosyl)imidazole-4-carboxylate from 5-amino-1-(5-phospho-D-ribosyl)imidazole (N5-CAIR route)
Step 1 of 2: 5-(carboxyamino)imidazole ribonucleotide synthase (EC 6.3.4.18). Genes: purK (FHX33_000167, A0A7W4YI41)
  5-amino-1-(5-phospho-beta-D-ribosyl)imidazole + hydrogencarbonate + ATP = 5-carboxyamino-1-(5-phospho-D-ribosyl)imidazole + ADP + phosphate + 2 H(+) [RHEA:19317]
Step 2 of 2: 5-(carboxyamino)imidazole ribonucleotide mutase (EC 5.4.99.18). Genes: purE (FHX33_000168, A0A7W4YH15)
  5-carboxyamino-1-(5-phospho-D-ribosyl)imidazole + H(+) = 5-amino-1-(5-phospho-D-ribosyl)imidazole-4-carboxylate [RHEA:13193]

Sub-pathway: 5-amino-1-(5-phospho-D-ribosyl)imidazole-4-carboxamide from 5-amino-1-(5-phospho-D-ribosyl)imidazole-4-carboxylate
Step 1 of 2: phosphoribosylaminoimidazolesuccinocarboxamide synthase (EC 6.3.2.6). Genes: purC (FHX33_003502, A0A7W4UYP7)
  5-amino-1-(5-phospho-D-ribosyl)imidazole-4-carboxylate + L-aspartate + ATP = (2S)-2-[5-amino-1-(5-phospho-beta-D-ribosyl)imidazole-4-carboxamido]succinate + ADP + phosphate + 2 H(+) [RHEA:22628]

Sub-pathway: formate from 10-formyl-5,6,7,8-tetrahydrofolate
Step 1 of 1: formyltetrahydrofolate deformylase (EC 3.5.1.10). Genes: purU (FHX33_003949, A0A7W4V090)
  (6R)-10-formyltetrahydrofolate + H2O = (6S)-5,6,7,8-tetrahydrofolate + formate + H(+) [RHEA:19833]

Pathway: IMP biosynthesis via de novo pathway (purine metabolism) in Leifsonia aquatica.
